Organism: Calamus simplicifolius
Source: MapMan bin assignment (PLAZA 5.0)

Genes assigned to this bin (1):
- CALSI_Maker00050020

MapMan bin: RNA biosynthesis > transcriptional regulation > Homeobox  transcription factor superfamily > transcription factor (PINTOX)
Identifier: 15.5.3.10
Parent bin: RNA biosynthesis > transcriptional regulation > Homeobox  transcription factor superfamily
